MapMan bin: Protein modification > phosphorylation > AGC protein kinase superfamily > protein kinase (AGC-VII/NDR)
Species: Tarenaya hassleriana
Database: MapMan bin assignment (PLAZA 5.0)
Identifier: 18.4.6.4
Parent bin: Protein modification > phosphorylation > AGC protein kinase superfamily

Genes assigned to this bin (6):
- THA.LOC104814634
- THA.LOC104822241
- THA.LOC104803676
- THA.LOC104808629
- THA.LOC104814521
- THA.LOC104804443
